Organism: Mus musculus (translated from human by orthology)
Evidence: text mining, prediction, high-throughput screens or automatic expansion of pathway diagrams; not curated as such by hand

Text-mined or predicted regulation:
- Hif1a (Hypoxia-inducible factor 1-alpha) regulates transcription of [this gene product] [HTRIdb, PAZAR, DoRothEA confidence D; PMID 19828020]
- Transcription factors without a cited paper, each regulates transcription of [this gene product]: Ctcf, E2f4, Foxa1, Sox2, Tfap2c [PAZAR, DoRothEA confidence D]; Ets1 [JASPAR, PAZAR, DoRothEA confidence C]; Foxk2 [ReMap, DoRothEA confidence D]

Target: Fbl
Identifier: P35550
Protein name: rRNA 2'-O-methyltransferase fibrillarin